# Protein homeostasis > ubiquitin-proteasome system > membrane-associated protein degradation > chloroplast-associated protein degradation (CHLORAD)

Organism: Lonicera japonica
Source: MapMan bin assignment (PLAZA 5.0)

Protein homeostasis > ubiquitin-proteasome system > membrane-associated protein degradation > chloroplast-associated protein degradation (CHLORAD) > E3 ubiquitin protein ligase (SP1) (1):
Lj1C44G0

Identifier: 19.2.4.3
Parent bin: Protein homeostasis > ubiquitin-proteasome system > membrane-associated protein degradation
Child terms with annotated genes: Protein homeostasis > ubiquitin-proteasome system > membrane-associated protein degradation > chloroplast-associated protein degradation (CHLORAD) > E3 ubiquitin protein ligase (SP1) (1)
